Pyruvate metabolism in unclassified Faecalibacterium (metagenomic species pangenome msp_0817)
Subsystem of Gut microbiome atlas model msp_0817, a genome-scale metabolic model of unclassified Faecalibacterium (metagenomic species pangenome msp_0817). It holds 7 reactions.
The model file names no subsystems; reactions are grouped by the subsystem or pathway that their identifiers have in BiGG, VMH, KEGG or MetaCyc, so a group may be only a fragment of its pathway.

1. (S)-Malate:NADP+ oxidoreductase(oxaloacetate-decarboxylating), EC 1.1.1.38, 1.1.1.39, 1.1.1.40, 4.1.1.3
   NAD + L-Malate ⇌ NADH + CO2 + Pyruvate  (cytosol)

2. (S)-Malate:NADP+ oxidoreductase(oxaloacetate-decarboxylating), EC 1.1.1.38, 1.1.1.39, 1.1.1.40, 4.1.1.3
   NADP + L-Malate ⇌ NADPH + CO2 + Pyruvate  (cytosol)

3. (R)-Lactate:NAD+ oxidoreductase, EC 1.1.1.28
   NADH + Pyruvate + H+ → NAD + D-Lactate  (cytosol)

4. Oxaloacetate carboxy-lyase, EC 4.1.1.3
   Oxaloacetate + H+ → CO2 + Pyruvate  (cytosol)

5. Acetyl phosphate phosphohydrolase, EC 3.6.1.7
   H2O + Acetylphosphate → Phosphate + Acetate + 2 H+  (cytosol)

6. S-(2-Hydroxyacyl)glutathione hydrolase, EC 3.1.2.6
   H2O + (R)-S-Lactoylglutathione → GSH + H+ + D-Lactate  (cytosol)

7. NTP:pyruvate O2-phosphotransferase, EC 2.7.1.40
   Phosphoenolpyruvate + NDP → Pyruvate + NTP  (cytosol)